Guanine degradation in Syncephalis pseudoplumigaleata

Class: Purine metabolism. Proteins placed by automatic annotation (unreviewed entries).

Sub-pathway: xanthine from guanine
Step 1 of 1: guanine deaminase (EC 3.5.4.3). Genes: SYNPS1DRAFT_13797 (A0A4P9Z4F3)
  guanine + H2O + H(+) = xanthine + NH4(+) [RHEA:14665]
